Organism: Nostoc piscinale CENA21. Proteins placed by automatic annotation (unreviewed entries).

Sub-pathway: acetyl-CoA from acetate
Step 1 of 2: acetate kinase (EC 2.7.2.1). Genes: ackA (ACX27_16945, A0A0M4T5A8)
  acetate + ATP = acetyl phosphate + ADP [RHEA:11352]

Pathway: acetyl-CoA biosynthesis (metabolic intermediate biosynthesis) in Nostoc piscinale CENA21.
